RNA processing > pre-mRNA splicing > spliceosome assembly and disassembly > RNA helicase activities > RNA helicase (Sub2)
Coffea canephora, MapMan bin assignment (PLAZA 5.0)

Identifier: 16.2.7.1.1
Parent bin: RNA processing > pre-mRNA splicing > spliceosome assembly and disassembly > RNA helicase activities

Genes assigned to this bin (1):
- Cc08_g00810
